One subsystem of EMBL GEMs Desulfobulbus elongatus DSM 2908, a genome-scale metabolic model of Desulfobulbus elongatus DSM 2908: 7 reactions.
The model file names no subsystems; reactions are grouped by the subsystem or pathway that their identifiers have in BiGG, VMH, KEGG or MetaCyc, so a group may be only a fragment of its pathway.

- H+ + NADPH + O2 + Stearoyl-CoA (n-C18:0CoA) => 2 H2O + NADP+ + Octadecenoyl-CoA (n-C18:1CoA) in the cytosol. Stearoyl CoA desaturase  n C180CoA   n C181CoA (EC 1.14.19.1), no gene assigned.
- ATP + 9 CoA + 7 FAD + 8 H2O + 8 NAD+ + Octadecenoate (n-C18:1) => 9 Acetyl-CoA + AMP + 7 FADH2 + 8 H+ + 8 NADH + Diphosphate in the cytosol. FAO10, no gene assigned.
- ATP + 8 CoA + 6 FAD + 7 H2O + Hexadecenoate (n-C16:1) + 7 NAD+ => 8 Acetyl-CoA + AMP + 6 FADH2 + 7 H+ + 7 NADH + Diphosphate in the cytosol. FAO11, no gene assigned.
- ATP + 8 CoA + 7 FAD + 7 H2O + Hexadecanoate (n-C16:0) + 7 NAD+ => 8 Acetyl-CoA + AMP + 7 FADH2 + 7 H+ + 7 NADH + Diphosphate in the cytosol. Fatty acid oxidation (n-C16:0), no gene assigned.
- H2O + Phosphatidylethanolamine (dioctadecanoyl, n-C18:0) => 2-Acyl-sn-glycero-3-phosphoethanolamine (n-C18:0) + H+ + Octadecanoate (n-C18:0) in the cytosol. PLIPA1E180 (EC 3.1.1.32), no gene assigned.
- ATP + 9 CoA + 8 FAD + 8 H2O + 8 NAD+ + Octadecanoate (n-C18:0) => 9 Acetyl-CoA + AMP + 8 FADH2 + 8 H+ + 8 NADH + Diphosphate in the cytosol. Fatty acid oxidation (octadecanoate), no gene assigned.
- 3 H+ + Malonyl-CoA + 2 NADPH + Octadecanoate (n-C18:0) => CO2 + CoA + H2O + 2 NADP+ + Arachidic acid in the cytosol. FAS200, no gene assigned.

Subsystem: Fatty Acid Metabolism